Organism: Rhizoctonia solani 123E. Proteins placed by automatic annotation (unreviewed entries).

Sub-pathway: L-glutamate from L-proline
Step 2 of 2: L-glutamate gamma-semialdehyde dehydrogenase (EC 1.2.1.88). Genes: V565_251910 (A0A074RFV9)
  L-glutamate 5-semialdehyde + NAD(+) + H2O = L-glutamate + NADH + 2 H(+) [RHEA:30235]

Pathway: L-proline degradation into L-glutamate (amino-acid degradation) in Rhizoctonia solani 123E.
